A KEGG organism pathway
Organism: Lactococcus allomyrinae (Prokaryotes > Bacteria > Bacilli > Lactococcus)
The steps and any description are KEGG's general ones. This genome's genes are matched to them by orthology.

Reactions:
* Nicotinate D-ribonucleotide <=> Deamino-NAD+. ATP + Nicotinate D-ribonucleotide <=> Diphosphate + Deamino-NAD+ (R03005, EC 2.7.7.1, 2.7.7.18). Catalysed by nicotinate-nucleotide adenylyltransferase: D7I46_11285, D7I46_03645; HTH-type transcriptional regulator, transcriptional repressor of NAD biosynthesis genes: D7I46_07905.
* Deamino-NAD+ => NAD+. ATP + Deamino-NAD+ + Ammonia <=> AMP + Diphosphate + NAD+ (R00189, EC 6.3.1.5). Catalysed by NAD+ synthase: D7I46_03660.
* Nicotinate D-ribonucleotide <=> Nicotinate. Nicotinate D-ribonucleotide + Diphosphate + ADP + Orthophosphate <=> Nicotinate + 5-Phospho-alpha-D-ribose 1-diphosphate + ATP + H2O + H+ (R01724, EC 6.3.4.21). Catalysed by nicotinate phosphoribosyltransferase: D7I46_03650.
* Nicotinate D-ribonucleoside <=> Nicotinate. Nicotinate D-ribonucleoside + Orthophosphate <=> Nicotinate + alpha-D-Ribose 1-phosphate + H+ (R02295, EC 2.4.2.1). Catalysed by purine-nucleoside phosphorylase: deoD (D7I46_05075).
* Nicotinamide D-ribonucleotide <=> NAD+. ATP + Nicotinamide D-ribonucleotide <=> Diphosphate + NAD+ (R00137, EC 2.7.7.1, 2.7.7.18). Catalysed by nicotinate-nucleotide adenylyltransferase: D7I46_11285, D7I46_03645; HTH-type transcriptional regulator, transcriptional repressor of NAD biosynthesis genes: D7I46_07905.
* NAD+ => NADP+. ATP + NAD+ <=> ADP + NADP+ (R00104, EC 2.7.1.23). Catalysed by NAD+ kinase: D7I46_12300.
* Nicotinamide-beta-riboside <=> Nicotinamide. Nicotinamide-beta-riboside + Orthophosphate <=> Nicotinamide + alpha-D-Ribose 1-phosphate (R02294, EC 2.4.2.1). Catalysed by purine-nucleoside phosphorylase: deoD.
* Nicotinamide-beta-riboside => Nicotinamide D-ribonucleotide. ATP + Nicotinamide-beta-riboside <=> ADP + Nicotinamide D-ribonucleotide (R02324, EC 2.7.1.22). Catalysed by HTH-type transcriptional regulator, transcriptional repressor of NAD biosynthesis genes: D7I46_07905.

The pathway described above: Nicotinate and nicotinamide metabolism - Lactococcus allomyrinae
KEGG pathway lact00760
Class: Metabolism > Metabolism of cofactors and vitamins
